One subsystem of AGORA2 Paenibacillus tuaregi DSM 102801, a genome-scale metabolic model of Paenibacillus tuaregi DSM 102801, version 2.01: 23 reactions and 11 genes.
Reactions are grouped by the subsystem they have in other AGORA2 strains.

- 2 ATP + L-glutamine + H2O + Bicarbonate -> 2 ADP + Carbamoyl phosphate + L-glutamate + 2 H+ + phosphate in the cytoplasm. Carbamoyl-Phosphate Synthase (Glutamine-Hydrolysing) (EC 6.3.5.5), encoded by BN6628_RS08335 and BN6628_RS08340.
- L-aspartate + Carbamoyl phosphate -> N-Carbamoyl-L-aspartate + H+ + phosphate in the cytoplasm. aspartate carbamoyltransferase (EC 2.1.3.2), encoded by BN6628_RS08325.
- (S)-dihydroorotate + H2O <-> N-Carbamoyl-L-aspartate + H+ in the cytoplasm. Dihydroorotase (EC 3.5.2.3), encoded by BN6628_RS08330.
- ATP + L-glutamine + H2O + UTP -> ADP + CTP + L-glutamate + 2 H+ + phosphate in the cytoplasm. CTP Synthase (Glutamine) (EC 6.3.4.2), encoded by BN6628_RS00660.
- (S)-dihydroorotate + Ubiquinone-8 -> Orotate + Ubiquinol-8 in the cytoplasm. dihydoorotic acid dehydrogenase (quinone8) (EC 1.3.5.2), encoded by BN6628_RS17565.
- (S)-dihydroorotate + NAD+ <-> H+ + NADH + Orotate in the cytoplasm. dihydoorotic acid dehydrogenase NAD, encoded by BN6628_RS11580 or BN6628_RS11585.
- Orotate + 5-Phospho-alpha-D-ribose 1-diphosphate -> Orotidine 5-phosphate + Diphosphate in the cytoplasm. Orotidine-5-phosphate pyrophosphate phosphoribosyltransferase (EC 2.4.2.10), encoded by BN6628_RS08350.
- H+ + Orotidine 5-phosphate -> CO2 + UMP in the cytoplasm. Orotidine-5-Phosphate Decarboxylase (EC 4.1.1.23), encoded by BN6628_RS08345.
- (S)-dihydroorotate + Menaquinone 8 -> Menaquinol 8 + Orotate in the cytoplasm. dihydroorotic acid (menaquinone-8) (EC 1.3.5.2), encoded by BN6628_RS17565.
- ATP + Uridine -> ADP + H+ + UMP in the cytoplasm. Uridine Kinase (ATP:Uridine) (EC 2.7.1.213, 2.7.1.48), encoded by BN6628_RS01575.
- Cytidine + dCTP -> CMP + dCDP + H+ in the cytoplasm. cytidine kinase (dCTP:Cytidine) (EC 2.7.1.48), encoded by BN6628_RS01575.
- Cytidine + dUTP -> CMP + dUDP + H+ in the cytoplasm. cytidine kinase (dUTP:Cytidine) (EC 2.7.1.48), encoded by BN6628_RS01575.
- Cytidine + dATP -> CMP + dADP + H+ in the cytoplasm. cytidine kinase (dATP:Cytidine) (EC 2.7.1.48), encoded by BN6628_RS01575.
- Cytidine + dGTP -> CMP + dGDP + H+ in the cytoplasm. cytidine kinase (dGTP:Cytidine) (EC 2.7.1.48), encoded by BN6628_RS01575.
- Cytidine + dTTP -> CMP + dTDP + H+ in the cytoplasm. cytidine kinase (dTTP:Cytidine) (EC 2.7.1.48), encoded by BN6628_RS01575.
- GTP + Uridine -> GDP + H+ + UMP in the cytoplasm. uridine kinase (GTP:Uridine) (EC 2.7.1.48), encoded by BN6628_RS01575.
- ITP(3-) + Uridine -> H+ + IDP(3-) + UMP in the cytoplasm. uridine kinase (ITP:Uridine) (EC 2.7.1.48), encoded by BN6628_RS01575.
- Uridine + UTP -> H+ + UDP + UMP in the cytoplasm. uridine kinase (UTP:Uridine) (EC 2.7.1.48), encoded by BN6628_RS01575.
- dCTP + Uridine -> dCDP + H+ + UMP in the cytoplasm. uridine kinase (dCTP:Uridine) (EC 2.7.1.48), encoded by BN6628_RS01575.
- dUTP + Uridine -> dUDP + H+ + UMP in the cytoplasm. uridine kinase (dUTP:Uridine) (EC 2.7.1.48), encoded by BN6628_RS01575.
- dATP + Uridine -> dADP + H+ + UMP in the cytoplasm. uridine kinase (dATP:Uridine) (EC 2.7.1.48), encoded by BN6628_RS01575.
- dGTP + Uridine -> dGDP + H+ + UMP in the cytoplasm. uridine kinase (dGTP:Uridine) (EC 2.7.1.48), encoded by BN6628_RS01575.
- dTTP + Uridine -> dTDP + H+ + UMP in the cytoplasm. uridine kinase (dTTP:Uridine) (EC 2.7.1.48), encoded by BN6628_RS01575.

Genes: BN6628_RS08325, BN6628_RS08335, BN6628_RS08340, BN6628_RS00660, BN6628_RS17565, BN6628_RS11580, BN6628_RS11585, BN6628_RS08330, BN6628_RS08345, BN6628_RS08350, BN6628_RS01575

Subsystem: Pyrimidine synthesis